O-Antigen nucleotide sugar biosynthesis - Klebsiella variicola DSM 15968
KEGG pathway kvq00541
Organism: Klebsiella variicola DSM 15968 (Prokaryotes > Bacteria > Enterobacteria > Klebsiella)
The steps and any description are KEGG's general ones. This genome's genes are matched to them by orthology.
Class: Metabolism > Glycan biosynthesis and metabolism

## Und-P-alpha-L-Ara4N biosynthesis, UDP-Glc => UDP-L-Ara4FN => Und-P-alpha-L-Ara4N (module M00761, complete in this genome)
1) UDP-glucose => UDP-glucuronate. UDP-glucose + H2O + 2 NAD+ <=> UDP-glucuronate + 2 NADH + 2 H+ (R00286, EC 1.1.1.22). Catalysed by UDPglucose 6-dehydrogenase: SP68_06460.
2) UDP-glucuronate => UDP-L-Ara4O. UDP-glucuronate + NAD+ <=> UDP-L-Ara4O + CO2 + NADH + H+ (R07658, EC 1.1.1.305). Catalysed by UDP-4-amino-4-deoxy-L-arabinose formyltransferase / UDP-glucuronic acid dehydrogenase (UDP-4-keto-hexauronic acid decarboxylating): SP68_13375.
3) UDP-L-Ara4O => UDP-L-Ara4N. UDP-L-Ara4O + L-Glutamate <=> UDP-L-Ara4N + 2-Oxoglutarate (R07659, EC 2.6.1.87). Catalysed by UDP-4-amino-4-deoxy-L-arabinose-oxoglutarate aminotransferase: SP68_13385.
4) UDP-L-Ara4N => UDP-L-Ara4FN. 10-Formyltetrahydrofolate + UDP-L-Ara4N <=> Tetrahydrofolate + UDP-L-Ara4FN (R07660, EC 2.1.2.13). Catalysed by UDP-4-amino-4-deoxy-L-arabinose formyltransferase / UDP-glucuronic acid dehydrogenase (UDP-4-keto-hexauronic acid decarboxylating): SP68_13375.
5) UDP-L-Ara4FN => Undecaprenyl phosphate alpha-L-Ara4FN. UDP-L-Ara4FN + di-trans,poly-cis-Undecaprenyl phosphate <=> Undecaprenyl phosphate alpha-L-Ara4FN + UDP (R07661, EC 2.4.2.53). Catalysed by undecaprenyl-phosphate 4-deoxy-4-formamido-L-arabinose transferase: SP68_13380.
6) Undecaprenyl phosphate alpha-L-Ara4FN => Undecaprenyl phosphate alpha-L-Ara4N. Undecaprenyl phosphate alpha-L-Ara4FN + H2O <=> Undecaprenyl phosphate alpha-L-Ara4N + Formate (R07662, EC 3.5.1.-). Catalysed by undecaprenyl phosphate-alpha-L-ara4FN deformylase: SP68_13370.

## ADP-LDmanHep biosynthesis, sedoheptulose-7P => ADP-LDmanHep (module M00064, complete in this genome)
1) Sedoheptulose 7-phosphate <=> D-glycero-beta-D-manno-Heptose 7-phosphate (R05645, EC 5.3.1.28). Catalysed by D-sedoheptulose 7-phosphate isomerase: SP68_19655.
2) D-glycero-beta-D-manno-Heptose 7-phosphate => D-glycero-beta-D-manno-Heptose 1,7-bisphosphate. ATP + D-glycero-beta-D-manno-Heptose 7-phosphate <=> ADP + D-glycero-beta-D-manno-Heptose 1,7-bisphosphate (R05646, EC 2.7.1.167). Catalysed by D-beta-D-heptose 7-phosphate kinase / D-beta-D-heptose 1-phosphate adenosyltransferase: SP68_11340.
3) D-glycero-beta-D-manno-Heptose 1,7-bisphosphate => D-glycero-beta-D-manno-Heptose 1-phosphate. D-glycero-beta-D-manno-Heptose 1,7-bisphosphate + H2O <=> D-glycero-beta-D-manno-Heptose 1-phosphate + Orthophosphate (R05647, EC 3.1.3.82). Catalysed by D-glycero-D-manno-heptose 1,7-bisphosphate phosphatase: SP68_19540.
4) D-glycero-beta-D-manno-Heptose 1-phosphate => ADP-D-glycero-beta-D-manno-heptose. ATP + D-glycero-beta-D-manno-Heptose 1-phosphate <=> Diphosphate + ADP-D-glycero-beta-D-manno-heptose (R05644, EC 2.7.7.70). Catalysed by D-beta-D-heptose 7-phosphate kinase / D-beta-D-heptose 1-phosphate adenosyltransferase: SP68_11340.
5) ADP-D-glycero-beta-D-manno-heptose <=> ADP-L-glycero-beta-D-manno-heptose (R05176, EC 5.1.3.20). Catalysed by ADP-L-glycero-D-manno-heptose 6-epimerase: SP68_13975.

## CMP-KDO biosynthesis, ribulose-5P => CMP-KDO (module M00063, complete in this genome)
1) D-Ribulose 5-phosphate <=> D-Arabinose 5-phosphate. D-Arabinose 5-phosphate <=> D-Ribulose 5-phosphate (R01530, EC 5.3.1.13). Catalysed by arabinose-5-phosphate isomerase: SP68_12190.
2) D-Arabinose 5-phosphate => 3-Deoxy-D-manno-octulosonate 8-phosphate. 3-Deoxy-D-manno-octulosonate 8-phosphate + Orthophosphate <=> Phosphoenolpyruvate + D-Arabinose 5-phosphate + H2O (R03254, EC 2.5.1.55). Catalysed by 2-dehydro-3-deoxyphosphooctonate aldolase (KDO 8-P synthase): SP68_04790.
3) 3-Deoxy-D-manno-octulosonate 8-phosphate => 3-Deoxy-D-manno-octulosonate. 3-Deoxy-D-manno-octulosonate 8-phosphate + H2O <=> 3-Deoxy-D-manno-octulosonate + Orthophosphate (R03350, EC 3.1.3.45). Catalysed by 3-deoxy-D-manno-octulosonate 8-phosphate phosphatase (KDO 8-P phosphatase): SP68_12195.
4) 3-Deoxy-D-manno-octulosonate => CMP-3-deoxy-D-manno-octulosonate. CTP + 3-Deoxy-D-manno-octulosonate <=> Diphosphate + CMP-3-deoxy-D-manno-octulosonate (R03351, EC 2.7.7.38). Catalysed by 3-deoxy-manno-octulosonate cytidylyltransferase (CMP-KDO synthetase): SP68_23290.

## dTDP-D-Fuc4NAc biosynthesis, Glc-1P => dTDP-D-Fuc4NAc (module M01025, complete in this genome)
1) D-Glucose 1-phosphate => dTDP-glucose. dTTP + D-Glucose 1-phosphate <=> Diphosphate + dTDP-glucose (R02328, EC 2.7.7.24). Catalysed by glucose-1-phosphate thymidylyltransferase: SP68_15570.
2) dTDP-glucose => dTDP-4-oxo-6-deoxy-D-glucose. dTDP-glucose <=> dTDP-4-oxo-6-deoxy-D-glucose + H2O (R06513, EC 4.2.1.46). Catalysed by dTDP-glucose 4,6-dehydratase: SP68_15565.
3) dTDP-4-oxo-6-deoxy-D-glucose => dTDP-4-amino-4,6-dideoxy-D-galactose. dTDP-4-amino-4,6-dideoxy-D-galactose + 2-Oxoglutarate <=> dTDP-4-oxo-6-deoxy-D-glucose + L-Glutamate (R04438, EC 2.6.1.59). Catalysed by dTDP-4-amino-4,6-dideoxygalactose transaminase: SP68_15580.
4) dTDP-4-amino-4,6-dideoxy-D-galactose => dTDP-4-acetamido-4,6-dideoxy-alpha-D-galactose. Acetyl-CoA + dTDP-4-amino-4,6-dideoxy-D-galactose <=> CoA + dTDP-4-acetamido-4,6-dideoxy-alpha-D-galactose (R10142, EC 2.3.1.210). Catalysed by dTDP-4-amino-4,6-dideoxy-D-galactose acyltransferase: SP68_15575.

## GDP-L-Fuc biosynthesis, GDP-Man => GDP-L-Fuc (module M01016, complete in this genome)
1) GDP-mannose => GDP-4-dehydro-6-deoxy-D-mannose. GDP-mannose <=> GDP-4-dehydro-6-deoxy-D-mannose + H2O (R00888, EC 4.2.1.47). Catalysed by GDPmannose 4,6-dehydratase: SP68_06500.
2) GDP-4-dehydro-6-deoxy-D-mannose => GDP-L-fucose. GDP-L-fucose + NADP+ <=> GDP-4-dehydro-6-deoxy-D-mannose + NADPH + H+ (R05692, EC 1.1.1.271). Catalysed by GDP-L-fucose synthase: SP68_06495.

## UDP-ManNAcA biosynthesis, UDP-GlcNAc => UDP-ManNAcA (module M01014, complete in this genome)
1) UDP-N-acetyl-alpha-D-glucosamine <=> UDP-N-acetyl-D-mannosamine (R00420, EC 5.1.3.14). Catalysed by UDP-N-acetylglucosamine 2-epimerase (non-hydrolysing): SP68_15555.
2) UDP-N-acetyl-D-mannosamine => UDP-N-acetyl-D-mannosaminouronate. UDP-N-acetyl-D-mannosamine + 2 NAD+ + H2O <=> UDP-N-acetyl-D-mannosaminouronate + 2 NADH + 2 H+ (R03317, EC 1.1.1.336). Catalysed by UDP-N-acetyl-D-mannosaminuronic acid dehydrogenase: wecC (SP68_15560).

## GDP-DDmanHep biosynthesis, sedoheptulose-7P => GDP-DDmanHep (module M01028, partly present)
1) Sedoheptulose 7-phosphate <=> D-glycero-alpha-D-manno-Heptose 7-phosphate (R09769, EC 5.3.1.28). Catalysed by D-sedoheptulose 7-phosphate isomerase: SP68_19655.
2) D-glycero-alpha-D-manno-Heptose 7-phosphate => D-glycero-alpha-D-manno-Heptose 1,7-bisphosphate. Reaction R09770. No gene is listed for this step.
3) D-glycero-alpha-D-manno-Heptose 1,7-bisphosphate => D-glycero-alpha-D-manno-Heptose 1-phosphate. D-glycero-alpha-D-manno-Heptose 1,7-bisphosphate + H2O <=> D-glycero-alpha-D-manno-Heptose 1-phosphate + Orthophosphate (R09771, EC 3.1.3.83). Catalysed by D-glycero-D-manno-heptose 1,7-bisphosphate phosphatase: SP68_19540.
4) D-glycero-alpha-D-manno-Heptose 1-phosphate => GDP-D-glycero-alpha-D-manno-heptose. Reaction R09772. No gene is listed for this step.

## Further reactions
- D-Mannose 1-phosphate <=> GDP-mannose. GTP + D-Mannose 1-phosphate <=> Diphosphate + GDP-mannose (R00885, EC 2.7.7.13). Catalysed by mannose-1-phosphate guanylyltransferase: SP68_06450, SP68_06470.
- D-Glucose 1-phosphate <=> UDP-glucose. UTP + D-Glucose 1-phosphate <=> Diphosphate + UDP-glucose (R00289, EC 2.7.7.9). Catalysed by UTP--glucose-1-phosphate uridylyltransferase: SP68_04645, SP68_06535.
- N-Acetyl-alpha-D-glucosamine 1-phosphate => UDP-N-acetyl-alpha-D-glucosamine. UTP + N-Acetyl-alpha-D-glucosamine 1-phosphate <=> Diphosphate + UDP-N-acetyl-alpha-D-glucosamine (R00416, EC 2.7.7.23). Catalysed by bifunctional UDP-N-acetylglucosamine pyrophosphorylase / glucosamine-1-phosphate N-acetyltransferase: SP68_14790.

## Modules complete in this genome
- CMP-KDO biosynthesis, ribulose-5P => CMP-KDO (M00063)
- ADP-LDmanHep biosynthesis, sedoheptulose-7P => ADP-LDmanHep (M00064)
- Und-P-alpha-L-Ara4N biosynthesis, UDP-Glc => UDP-L-Ara4FN => Und-P-alpha-L-Ara4N (M00761)
- GDP-L-Fuc biosynthesis, GDP-Man => GDP-L-Fuc (M01016)
- UDP-ManNAcA biosynthesis, UDP-GlcNAc => UDP-ManNAcA (M01014)
- dTDP-D-Fuc4NAc biosynthesis, Glc-1P => dTDP-D-Fuc4NAc (M01025)
